Glycerophospholipid metabolism in Metallibacterium scheffleri DKE6
Subsystem of EMBL GEMs Metallibacterium scheffleri DKE6, a genome-scale metabolic model of Metallibacterium scheffleri DKE6. It holds 104 reactions and 14 genes.
The model file names no subsystems; reactions are grouped by the subsystem or pathway that their identifiers have in BiGG, VMH, KEGG or MetaCyc, so a group may be only a fragment of its pathway.

reaction | equation | compartment | EC | gene rule | PMID
Glycerophosphodiester phosphodiesterase (Glycerophosphoglycerol) | Glycerophosphoglycerol + H2O -> Glycerol + Glycerol 3-phosphate + H+ | cytosol | 3.1.4.46 | WP_081126765.1 | -
Glycerol-3-phosphate acyltransferase (C12:0) | Dodecanoyl-ACP (n-C12:0ACP) + Glycerol 3-phosphate -> 1-dodecanoyl-sn-glycerol 3-phosphate + Acyl carrier protein | cytosol | 2.3.1.15 | WP_081126432.1 | -
1-tetradecanoyl-sn-glycerol 3-phosphate O-acyltransferase (n-C12:0) | 1-dodecanoyl-sn-glycerol 3-phosphate + Dodecanoyl-ACP (n-C12:0ACP) -> Acyl carrier protein + 1,2-didodecanoyl-sn-glycerol 3-phosphate | cytosol | 2.3.1.51 | WP_081126188.1 | -
CDP-diacylglycerol synthetase (n-C12:0) | CTP + H+ + 1,2-didodecanoyl-sn-glycerol 3-phosphate -> CDP-1,2-didodecanoylglycerol + Diphosphate | cytosol | 2.7.7.41 | WP_081127107.1 | -
Phosphatidylglycerol synthase (n-C12:0) | CDP-1,2-didodecanoylglycerol + Glycerol 3-phosphate -> CMP + H+ + Phosphatidylglycerophosphate (didodecanoyl, n-C12:0) | cytosol | 2.7.8.5 | WP_081126611.1 or WP_081127755.1 | -
Phosphatidylglycerol phosphate phosphatase (n-C14:0) | H2O + Phosphatidylglycerophosphate (didodecanoyl, n-C12:0) -> Phosphatidylglycerol (didodecanoyl, n-C12:0) + Phosphate | cytosol | 3.1.3.27 | WP_081127152.1 | -
Phosphatidylserine syntase (n-C12:0) | CDP-1,2-didodecanoylglycerol + L-Serine -> CMP + H+ + Phosphatidylserine (didodecanoyl, n-C12:0) | cytosol | 2.7.8.8 | WP_081126936.1 | -
Phosphatidylserine decarboxylase (n-C12:0) | H+ + Phosphatidylserine (didodecanoyl, n-C12:0) -> CO2 + Phosphatidylethanolamine (didodecanoyl, n-C12:0) | cytosol | 4.1.1.65 | WP_081127930.1 | -
Glycerol-3-phosphate acyltransferase (C14:0) | Glycerol 3-phosphate + Myristoyl-ACP (n-C14:0ACP) -> 1-tetradecanoyl-sn-glycerol 3-phosphate + Acyl carrier protein | cytosol | 2.3.1.15 | - | -
1-tetradecanoyl-sn-glycerol 3-phosphate O-acyltransferase (n-C14:0) | 1-tetradecanoyl-sn-glycerol 3-phosphate + Myristoyl-ACP (n-C14:0ACP) -> Acyl carrier protein + 1,2-ditetradecanoyl-sn-glycerol 3-phosphate | cytosol | 2.3.1.51 | WP_081126188.1 | -
CDP-diacylglycerol synthetase (n-C14:0) | CTP + H+ + 1,2-ditetradecanoyl-sn-glycerol 3-phosphate -> CDP-1,2-ditetradecanoylglycerol + Diphosphate | cytosol | 2.7.7.41 | WP_081127107.1 | -
Phosphatidylglycerol synthase (n-C14:0) | CDP-1,2-ditetradecanoylglycerol + Glycerol 3-phosphate -> CMP + H+ + Phosphatidylglycerophosphate (ditetradecanoyl, n-C14:0) | cytosol | - | WP_081126611.1 | -
Phosphatidylglycerol phosphate phosphatase (n-C14:0) | H2O + Phosphatidylglycerophosphate (ditetradecanoyl, n-C14:0) -> Phosphatidylglycerol (ditetradecanoyl, n-C14:0) + Phosphate | cytosol | - | WP_081127152.1 | -
Phosphatidylserine syntase (n-C14:0) | CDP-1,2-ditetradecanoylglycerol + L-Serine -> CMP + H+ + Phosphatidylserine (ditetradecanoyl, n-C14:0) | cytosol | - | - | -
Phosphatidylserine decarboxylase (n-C14:0) | H+ + Phosphatidylserine (ditetradecanoyl, n-C14:0) -> CO2 + Phosphatidylethanolamine (ditetradecanoyl, n-C14:0) | cytosol | - | WP_081127930.1 | -
Glycerol-3-phosphate acyltransferase (C14:1) | Glycerol 3-phosphate + Cis-tetradec-7-enoyl-[acyl-carrier protein] (n-C14:1) -> 1-tetradec-7-enoyl-sn-glycerol 3-phosphate + Acyl carrier protein | cytosol | 2.3.1.15 | - | -
1-tetradec-7-enoyl-sn-glycerol 3-phosphate O-acyltransferase (n-C14:1) | 1-tetradec-7-enoyl-sn-glycerol 3-phosphate + Cis-tetradec-7-enoyl-[acyl-carrier protein] (n-C14:1) -> Acyl carrier protein + 1,2-ditetradec-7-enoyl-sn-glycerol 3-phosphate | cytosol | 2.3.1.51 | WP_081126188.1 | -
CDP-diacylglycerol synthetase (n-C14:1) | CTP + H+ + 1,2-ditetradec-7-enoyl-sn-glycerol 3-phosphate -> CDP-1,2-ditetradec-7-enoylglycerol + Diphosphate | cytosol | 2.7.7.41 | WP_081127107.1 | -
Phosphatidylglycerol synthase (n-C14:1) | CDP-1,2-ditetradec-7-enoylglycerol + Glycerol 3-phosphate -> CMP + H+ + Phosphatidylglycerophosphate (ditetradec-7-enoyl, n-C14:1) | cytosol | - | WP_081126611.1 | -
Phosphatidylglycerol phosphate phosphatase (n-C14:1) | H2O + Phosphatidylglycerophosphate (ditetradec-7-enoyl, n-C14:1) -> Phosphatidylglycerol (ditetradec-7-enoyl, n-C14:1) + Phosphate | cytosol | - | WP_081127152.1 | -
Phosphatidylserine syntase (n-C14:1) | CDP-1,2-ditetradec-7-enoylglycerol + L-Serine -> CMP + H+ + Phosphatidylserine (ditetradec-7-enoyl, n-C14:1) | cytosol | - | - | -
Phosphatidylserine decarboxylase (n-C14:1) | H+ + Phosphatidylserine (ditetradec-7-enoyl, n-C14:1) -> CO2 + Phosphatidylethanolamine (ditetradec-7-enoyl, n-C14:1) | cytosol | - | WP_081127930.1 | -
Glycerol-3-phosphate acyltransferase (C16:0) | Glycerol 3-phosphate + Palmitoyl-ACP (n-C16:0ACP) -> 1-hexadecanoyl-sn-glycerol 3-phosphate + Acyl carrier protein | cytosol | 2.3.1.15 | WP_081126432.1 | -
1-hexadecanoyl-sn-glycerol 3-phosphate O-acyltransferase (n-C16:0) | 1-hexadecanoyl-sn-glycerol 3-phosphate + Palmitoyl-ACP (n-C16:0ACP) -> Acyl carrier protein + 1,2-dihexadecanoyl-sn-glycerol 3-phosphate | cytosol | 2.3.1.51 | WP_081126188.1 | -
CDP-diacylglycerol synthetase (n-C16:0) | CTP + H+ + 1,2-dihexadecanoyl-sn-glycerol 3-phosphate -> CDP-1,2-dihexadecanoylglycerol + Diphosphate | cytosol | 2.7.7.41 | WP_081127107.1 | -
Phosphatidylglycerol synthase (n-C16:0) | CDP-1,2-dihexadecanoylglycerol + Glycerol 3-phosphate -> CMP + H+ + Phosphatidylglycerophosphate (dihexadecanoyl, n-C16:0) | cytosol | 2.7.8.5 | WP_081126611.1 or WP_081127755.1 | -
Phosphatidylglycerol phosphate phosphatase (n-C16:0) | H2O + Phosphatidylglycerophosphate (dihexadecanoyl, n-C16:0) -> Phosphatidylglycerol (dihexadecanoyl, n-C16:0) + Phosphate | cytosol | 3.1.3.27 | WP_081127152.1 | -
Phosphatidylserine syntase (n-C16:0) | CDP-1,2-dihexadecanoylglycerol + L-Serine -> CMP + H+ + Phosphatidylserine (dihexadecanoyl, n-C16:0) | cytosol | 2.7.8.8 | WP_081126936.1 | -
Phosphatidylserine decarboxylase (n-C16:0) | H+ + Phosphatidylserine (dihexadecanoyl, n-C16:0) -> CO2 + Phosphatidylethanolamine (dihexadecanoyl, n-C16:0) | cytosol | 4.1.1.65 | WP_081127930.1 | -
Glycerol-3-phosphate acyltransferase (C16:1) | Glycerol 3-phosphate + Cis-hexadec-9-enoyl-[acyl-carrier protein] (n-C16:1) -> 1-hexadec-9-enoyl-sn-glycerol 3-phosphate + Acyl carrier protein | cytosol | 2.3.1.15 | WP_081126432.1 | -
1-hexadec-7-enoyl-sn-glycerol 3-phosphate O-acyltransferase (n-C16:1) | 1-hexadec-9-enoyl-sn-glycerol 3-phosphate + Cis-hexadec-9-enoyl-[acyl-carrier protein] (n-C16:1) -> Acyl carrier protein + 1,2-dihexadec-9-enoyl-sn-glycerol 3-phosphate | cytosol | 2.3.1.51 | WP_081126188.1 | -
CDP-diacylglycerol synthetase (n-C16:1) | CTP + H+ + 1,2-dihexadec-9-enoyl-sn-glycerol 3-phosphate -> CDP-1,2-dihexadec-9-enoylglycerol + Diphosphate | cytosol | 2.7.7.41 | WP_081127107.1 | -
Phosphatidylglycerol synthase (n-C16:1) | CDP-1,2-dihexadec-9-enoylglycerol + Glycerol 3-phosphate -> CMP + H+ + Phosphatidylglycerophosphate (dihexadec-9-enoyl, n-C16:1) | cytosol | 2.7.8.5 | WP_081126611.1 or WP_081127755.1 | -
Phosphatidylglycerol phosphate phosphatase (n-C16:1) | H2O + Phosphatidylglycerophosphate (dihexadec-9-enoyl, n-C16:1) -> Phosphatidylglycerol (dihexadec-9-enoyl, n-C16:1) + Phosphate | cytosol | 3.1.3.27 | WP_081127152.1 | -
Phosphatidylserine syntase (n-C16:1) | CDP-1,2-dihexadec-9-enoylglycerol + L-Serine -> CMP + H+ + Phosphatidylserine (dihexadec-9-enoyl, n-C16:1) | cytosol | 2.7.8.8 | WP_081126936.1 | -
Phosphatidylserine decarboxylase (n-C16:1) | H+ + Phosphatidylserine (dihexadec-9-enoyl, n-C16:1) -> CO2 + Phosphatidylethanolamine (dihexadec-9enoyl, n-C16:1) | cytosol | 4.1.1.65 | WP_081127930.1 | -
Glycerol-3-phosphate acyltransferase (C18:0) | Glycerol 3-phosphate + Octadecanoyl-ACP (n-C18:0ACP) -> 1-octadecanoyl-sn-glycerol 3-phosphate + Acyl carrier protein | cytosol | 2.3.1.15 | WP_081126432.1 | -
1-octadecanoyl-sn-glycerol 3-phosphate O-acyltransferase (n-C18:0) | 1-octadecanoyl-sn-glycerol 3-phosphate + Octadecanoyl-ACP (n-C18:0ACP) -> Acyl carrier protein + 1,2-dioctadecanoyl-sn-glycerol 3-phosphate | cytosol | 2.3.1.51 | WP_081126188.1 | -
CDP-diacylglycerol synthetase (n-C18:0) | CTP + H+ + 1,2-dioctadecanoyl-sn-glycerol 3-phosphate -> CDP-1,2-dioctadecanoylglycerol + Diphosphate | cytosol | 2.7.7.41 | WP_081127107.1 | -
Phosphatidylglycerol synthase (n-C18:0) | CDP-1,2-dioctadecanoylglycerol + Glycerol 3-phosphate -> CMP + H+ + Phosphatidylglycerophosphate (dioctadecanoyl, n-C18:0) | cytosol | 2.7.8.5 | WP_081126611.1 or WP_081127755.1 | -
Phosphatidylglycerol phosphate phosphatase (n-C18:0) | H2O + Phosphatidylglycerophosphate (dioctadecanoyl, n-C18:0) -> Phosphatidylglycerol (dioctadecanoyl, n-C18:0) + Phosphate | cytosol | 3.1.3.27 | WP_081127152.1 | -
Phosphatidylserine syntase (n-C18:0) | CDP-1,2-dioctadecanoylglycerol + L-Serine -> CMP + H+ + Phosphatidylserine (dioctadecanoyl, n-C18:0) | cytosol | 2.7.8.8 | WP_081126936.1 | -
Phosphatidylserine decarboxylase (n-C18:0) | H+ + Phosphatidylserine (dioctadecanoyl, n-C18:0) -> CO2 + Phosphatidylethanolamine (dioctadecanoyl, n-C18:0) | cytosol | 4.1.1.65 | WP_081127930.1 | -
Glycerol-3-phosphate acyltransferase (C18:1) | Glycerol 3-phosphate + Cis-octadec-11-enoyl-[acyl-carrier protein] (n-C18:1) -> 1-octadec-11-enoyl-sn-glycerol 3-phosphate + Acyl carrier protein | cytosol | 2.3.1.15 | WP_081126432.1 | -
1-octadec-7-enoyl-sn-glycerol 3-phosphate O-acyltransferase (n-C18:1) | 1-octadec-11-enoyl-sn-glycerol 3-phosphate + Cis-octadec-11-enoyl-[acyl-carrier protein] (n-C18:1) -> Acyl carrier protein + 1,2-dioctadec-11-enoyl-sn-glycerol 3-phosphate | cytosol | 2.3.1.51 | WP_081126188.1 | -
CDP-diacylglycerol synthetase (n-C18:1) | CTP + H+ + 1,2-dioctadec-11-enoyl-sn-glycerol 3-phosphate -> CDP-1,2-dioctadec-11-enoylglycerol + Diphosphate | cytosol | 2.7.7.41 | WP_081127107.1 | -
Phosphatidylglycerol synthase (n-C18:1) | CDP-1,2-dioctadec-11-enoylglycerol + Glycerol 3-phosphate -> CMP + H+ + Phosphatidylglycerophosphate (dioctadec-11-enoyl, n-C18:1) | cytosol | 2.7.8.5 | WP_081126611.1 or WP_081127755.1 | -
Phosphatidylglycerol phosphate phosphatase (n-C18:1) | H2O + Phosphatidylglycerophosphate (dioctadec-11-enoyl, n-C18:1) -> Phosphatidylglycerol (dioctadec-11-enoyl, n-C18:1) + Phosphate | cytosol | 3.1.3.27 | WP_081127152.1 | -
Phosphatidylserine syntase (n-C18:1) | CDP-1,2-dioctadec-11-enoylglycerol + L-Serine -> CMP + H+ + Phosphatidylserine (dioctadec-11-enoyl, n-C18:1) | cytosol | 2.7.8.8 | WP_081126936.1 | -
Phosphatidylserine decarboxylase (n-C18:1) | H+ + Phosphatidylserine (dioctadec-11-enoyl, n-C18:1) -> CO2 + Phosphatidylethanolamine (dioctadec-11-enoyl, n-C18:1) | cytosol | 4.1.1.65 | WP_081127930.1 | -
Glycerol-3-phosphate dehydrogenase (NAD) | Glycerol 3-phosphate + NAD+ <-> Dihydroxyacetone phosphate + H+ + NADH | cytosol | 1.1.1.94 | WP_081126576.1 | -
Glycerol-3-phosphate dehydrogenase (NADP) | Dihydroxyacetone phosphate + H+ + NADPH -> Glycerol 3-phosphate + NADP+ | cytosol | 1.1.1.94 | WP_081126576.1 | -
Phosphatidylglycerol phosphate phosphatase (periplasm, n-C14:0) | H2O + Phosphatidylglycerophosphate (didodecanoyl, n-C12:0) -> Phosphatidylglycerol (didodecanoyl, n-C12:0) + Phosphate | periplasm | 3.1.3.27 | WP_081127152.1 | -
Cardiolipin synthase (periplasmic, n-C12:0) | 2 Phosphatidylglycerol (didodecanoyl, n-C12:0) <-> Cardiolipin (tetradodecanoyl, n-C12:0) + Glycerol | periplasm | - | WP_081126779.1 or WP_081127157.1 or WP_081128086.1 | -
Cardiolipin hydrolase (periplasm, n-C12:0) | Cardiolipin (tetradodecanoyl, n-C12:0) + H2O -> H+ + 1,2-didodecanoyl-sn-glycerol 3-phosphate + Phosphatidylglycerol (didodecanoyl, n-C12:0) | periplasm | - | - | -
Phospholipase A2 (phosphatidate, n-C12:0) (periplasm) | H2O + 1,2-didodecanoyl-sn-glycerol 3-phosphate -> 1-dodecanoyl-sn-glycerol 3-phosphate + Dodecanoate (n-C12:0) + H+ | periplasm | 3.1.1.4 | - | -
Lysophospholipase L1 (2-acylglycerophosphotidate, n-C12:0) (periplasm) | 1-dodecanoyl-sn-glycerol 3-phosphate + H2O -> Dodecanoate (n-C12:0) + Glycerol 3-phosphate + H+ | periplasm | 3.1.1.5 | WP_081130011.1 | -
Cardiolipin synthase (periplasmic, n-C14:0) | 2 Phosphatidylglycerol (ditetradecanoyl, n-C14:0) <-> Cardiolipin (tetratetradecanoyl, n-C14:0) + Glycerol | periplasm | - | WP_081126779.1 or WP_081127157.1 or WP_081128086.1 | -
Cardiolipin hydrolase (periplasm, n-C14:0) | Cardiolipin (tetratetradecanoyl, n-C14:0) + H2O -> H+ + 1,2-ditetradecanoyl-sn-glycerol 3-phosphate + Phosphatidylglycerol (ditetradecanoyl, n-C14:0) | periplasm | - | - | -
Phospholipase A2 (phosphatidate, n-C14:0) (periplasm) | H2O + 1,2-ditetradecanoyl-sn-glycerol 3-phosphate -> 1-tetradecanoyl-sn-glycerol 3-phosphate + H+ + Tetradecanoate (n-C14:0) | periplasm | 3.1.1.4 | - | -
Lysophospholipase L1 (2-acylglycerophosphotidate, n-C14:0) (periplasm) | 1-tetradecanoyl-sn-glycerol 3-phosphate + H2O -> Glycerol 3-phosphate + H+ + Tetradecanoate (n-C14:0) | periplasm | 3.1.1.5 | WP_081130011.1 | -
Phospholipase A2 (phosphatidylglycerol, n-C14:0) (periplasm) | H2O + Phosphatidylglycerol (ditetradecanoyl, n-C14:0) -> 1-Acyl-sn-glycero-3-phosphoglycerol (n-C14:0) + H+ + Tetradecanoate (n-C14:0) | periplasm | - | - | -
Lysophospholipase L1 (2-acylglycerophosphoglycerol, n-C14:0) (periplasm) | 1-Acyl-sn-glycero-3-phosphoglycerol (n-C14:0) + H2O -> Glycerophosphoglycerol + H+ + Tetradecanoate (n-C14:0) | periplasm | - | WP_081130011.1 | -
Cardiolipin synthase (periplasmic, n-C14:1) | 2 Phosphatidylglycerol (ditetradec-7-enoyl, n-C14:1) <-> Cardiolipin (tetratetradec-7-enoyl, n-C14:1) + Glycerol | periplasm | - | WP_081126779.1 or WP_081127157.1 or WP_081128086.1 | -
Cardiolipin hydrolase (periplasm, n-C14:1) | Cardiolipin (tetratetradec-7-enoyl, n-C14:1) + H2O -> H+ + 1,2-ditetradec-7-enoyl-sn-glycerol 3-phosphate + Phosphatidylglycerol (ditetradec-7-enoyl, n-C14:1) | periplasm | - | - | -
Phospholipase A2 (phosphatidate, n-C14:1) (periplasm) | H2O + 1,2-ditetradec-7-enoyl-sn-glycerol 3-phosphate -> 1-tetradec-7-enoyl-sn-glycerol 3-phosphate + H+ + Tetradecenoate (n-C14:1) | periplasm | 3.1.1.4 | - | -
Lysophospholipase L1 (2-acylglycerophosphotidate, n-C14:1) (periplasm) | 1-tetradec-7-enoyl-sn-glycerol 3-phosphate + H2O -> Glycerol 3-phosphate + H+ + Tetradecenoate (n-C14:1) | periplasm | 3.1.1.5 | WP_081130011.1 | -
Cardiolipin synthase (periplasmic, n-C16:0) | 2 Phosphatidylglycerol (dihexadecanoyl, n-C16:0) <-> Cardiolipin (tetrahexadecanoyl, n-C16:0) + Glycerol | periplasm | - | WP_081126779.1 or WP_081127157.1 or WP_081128086.1 | -
Cardiolipin hydrolase (periplasm, n-C16:0) | Cardiolipin (tetrahexadecanoyl, n-C16:0) + H2O -> H+ + 1,2-dihexadecanoyl-sn-glycerol 3-phosphate + Phosphatidylglycerol (dihexadecanoyl, n-C16:0) | periplasm | - | - | -
Phospholipase A2 (phosphatidate, n-C16:0) (periplasm) | H2O + 1,2-dihexadecanoyl-sn-glycerol 3-phosphate -> 1-hexadecanoyl-sn-glycerol 3-phosphate + H+ + Hexadecanoate (n-C16:0) | periplasm | 3.1.1.4 | - | -
Lysophospholipase L1 (2-acylglycerophosphotidate, n-C16:0) (periplasm) | 1-hexadecanoyl-sn-glycerol 3-phosphate + H2O -> Glycerol 3-phosphate + H+ + Hexadecanoate (n-C16:0) | periplasm | 3.1.1.5 | WP_081130011.1 | -
Cardiolipin synthase (periplasmic, n-C16:1) | 2 Phosphatidylglycerol (dihexadec-9-enoyl, n-C16:1) <-> Cardiolipin (tetrahexadec-9-enoyl, n-C16:1) + Glycerol | periplasm | - | WP_081126779.1 or WP_081127157.1 or WP_081128086.1 | -
Cardiolipin hydrolase (periplasm, n-C16:1) | Cardiolipin (tetrahexadec-9-enoyl, n-C16:1) + H2O -> H+ + 1,2-dihexadec-9-enoyl-sn-glycerol 3-phosphate + Phosphatidylglycerol (dihexadec-9-enoyl, n-C16:1) | periplasm | - | - | -
Phospholipase A2 (phosphatidate, n-C16:1) (periplasm) | H2O + 1,2-dihexadec-9-enoyl-sn-glycerol 3-phosphate -> 1-hexadec-9-enoyl-sn-glycerol 3-phosphate + H+ + Hexadecenoate (n-C16:1) | periplasm | - | - | -
Lysophospholipase L1 (2-acylglycerophosphotidate, n-C16:1) (periplasm) | 1-hexadec-9-enoyl-sn-glycerol 3-phosphate + H2O -> Glycerol 3-phosphate + H+ + Hexadecenoate (n-C16:1) | periplasm | - | WP_081130011.1 | -
Cardiolipin synthase (periplasmic, n-C18:0) | 2 Phosphatidylglycerol (dioctadecanoyl, n-C18:0) <-> Cardiolipin (tetraoctadecanoyl, n-C18:0) + Glycerol | periplasm | - | WP_081126779.1 or WP_081127157.1 or WP_081128086.1 | -
Cardiolipin hydrolase (periplasm, n-C18:0) | Cardiolipin (tetraoctadecanoyl, n-C18:0) + H2O -> H+ + 1,2-dioctadecanoyl-sn-glycerol 3-phosphate + Phosphatidylglycerol (dioctadecanoyl, n-C18:0) | periplasm | - | - | -
Phospholipase A2 (phosphatidate, n-C18:0) (periplasm) | H2O + 1,2-dioctadecanoyl-sn-glycerol 3-phosphate -> 1-octadecanoyl-sn-glycerol 3-phosphate + H+ + Octadecanoate (n-C18:0) | periplasm | 3.1.1.4 | - | -
Lysophospholipase L1 (2-acylglycerophosphotidate, n-C18:0) (periplasm) | 1-octadecanoyl-sn-glycerol 3-phosphate + H2O -> Glycerol 3-phosphate + H+ + Octadecanoate (n-C18:0) | periplasm | 3.1.1.5 | WP_081130011.1 | -
Cardiolipin synthase (periplasmic, n-C18:1) | 2 Phosphatidylglycerol (dioctadec-11-enoyl, n-C18:1) <-> Cardiolipin (tetraoctadec-11-enoyl, n-C18:1) + Glycerol | periplasm | - | WP_081126779.1 or WP_081127157.1 or WP_081128086.1 | -
Cardiolipin hydrolase (periplasm, n-C18:1) | Cardiolipin (tetraoctadec-11-enoyl, n-C18:1) + H2O -> H+ + 1,2-dioctadec-11-enoyl-sn-glycerol 3-phosphate + Phosphatidylglycerol (dioctadec-11-enoyl, n-C18:1) | periplasm | - | - | -
Phospholipase A2 (phosphatidate, n-C18:1) (periplasm) | H2O + 1,2-dioctadec-11-enoyl-sn-glycerol 3-phosphate -> 1-octadec-11-enoyl-sn-glycerol 3-phosphate + H+ + Octadecenoate (n-C18:1) | periplasm | - | - | -
Lysophospholipase L1 (2-acylglycerophosphotidate, n-C18:1) (periplasm) | 1-octadec-11-enoyl-sn-glycerol 3-phosphate + H2O -> Glycerol 3-phosphate + H+ + Octadecenoate (n-C18:1) | periplasm | - | WP_081130011.1 | -
Phosphatidylglycerol phosphate phosphatase (periplasm, n-C14:0) | H2O + Phosphatidylglycerophosphate (ditetradecanoyl, n-C14:0) -> Phosphatidylglycerol (ditetradecanoyl, n-C14:0) + Phosphate | periplasm | - | WP_081127152.1 | -
Phosphatidylglycerol phosphate phosphatase (periplasm, n-C14:1) | H2O + Phosphatidylglycerophosphate (ditetradec-7-enoyl, n-C14:1) -> Phosphatidylglycerol (ditetradec-7-enoyl, n-C14:1) + Phosphate | periplasm | - | WP_081127152.1 | -
Phosphatidylglycerol phosphate phosphatase (periplasm, n-C16:0) | H2O + Phosphatidylglycerophosphate (dihexadecanoyl, n-C16:0) -> Phosphatidylglycerol (dihexadecanoyl, n-C16:0) + Phosphate | periplasm | 3.1.3.27 | WP_081127152.1 | -
Phosphatidylglycerol phosphate phosphatase (periplasm, n-C16:1) | H2O + Phosphatidylglycerophosphate (dihexadec-9-enoyl, n-C16:1) -> Phosphatidylglycerol (dihexadec-9-enoyl, n-C16:1) + Phosphate | periplasm | 3.1.3.27 | WP_081127152.1 | -
Phosphatidylglycerol phosphate phosphatase (periplasm, n-C18:0) | H2O + Phosphatidylglycerophosphate (dioctadecanoyl, n-C18:0) -> Phosphatidylglycerol (dioctadecanoyl, n-C18:0) + Phosphate | periplasm | 3.1.3.27 | WP_081127152.1 | -
Phosphatidylglycerol phosphate phosphatase (periplasm, n-C18:1) | H2O + Phosphatidylglycerophosphate (dioctadec-11-enoyl, n-C18:1) -> Phosphatidylglycerol (dioctadec-11-enoyl, n-C18:1) + Phosphate | periplasm | 3.1.3.27 | WP_081127152.1 | -
Phospholipase A2 (phosphatidylethanolamine, n-C12:0) (periplasm) | H2O + Phosphatidylethanolamine (didodecanoyl, n-C12:0) -> 1-Acyl-sn-glycero-3-phosphoethanolamine (n-C12:0) + Dodecanoate (n-C12:0) + H+ | periplasm | - | - | -
Lysophospholipase L1 (2-acylglycerophosphoethanolamine, n-C12:0) (periplasm) | 1-Acyl-sn-glycero-3-phosphoethanolamine (n-C12:0) + H2O -> Dodecanoate (n-C12:0) + Sn-Glycero-3-phosphoethanolamine + H+ | periplasm | - | WP_081130011.1 | -
Phospholipase A2 (phosphatidylethanolamine, n-C14:0) (periplasm) | H2O + Phosphatidylethanolamine (ditetradecanoyl, n-C14:0) -> 1-Acyl-sn-glycero-3-phosphoethanolamine (n-C14:0) + H+ + Tetradecanoate (n-C14:0) | periplasm | - | - | -
Lysophospholipase L1 (2-acylglycerophosphoethanolamine, n-C14:0) (periplasm) | 1-Acyl-sn-glycero-3-phosphoethanolamine (n-C14:0) + H2O -> Sn-Glycero-3-phosphoethanolamine + H+ + Tetradecanoate (n-C14:0) | periplasm | - | WP_081130011.1 | -
Phospholipase A2 (phosphatidylethanolamine, n-C14:1) (periplasm) | H2O + Phosphatidylethanolamine (ditetradec-7-enoyl, n-C14:1) -> 1-Acyl-sn-glycero-3-phosphoethanolamine (n-C14:1) + H+ + Tetradecenoate (n-C14:1) | periplasm | - | - | -
Lysophospholipase L1 (2-acylglycerophosphoethanolamine, n-C14:1) (periplasm) | 1-Acyl-sn-glycero-3-phosphoethanolamine (n-C14:1) + H2O -> Sn-Glycero-3-phosphoethanolamine + H+ + Tetradecenoate (n-C14:1) | periplasm | - | WP_081130011.1 | -
Phospholipase A2 (phosphatidylethanolamine, n-C16:0) (periplasm) | H2O + Phosphatidylethanolamine (dihexadecanoyl, n-C16:0) -> 1-Acyl-sn-glycero-3-phosphoethanolamine (n-C16:0) + H+ + Hexadecanoate (n-C16:0) | periplasm | - | - | -
Lysophospholipase L1 (2-acylglycerophosphoethanolamine, n-C16:0) (periplasm) | 1-Acyl-sn-glycero-3-phosphoethanolamine (n-C16:0) + H2O -> Sn-Glycero-3-phosphoethanolamine + H+ + Hexadecanoate (n-C16:0) | periplasm | - | WP_081130011.1 | -
Phospholipase A2 (phosphatidylethanolamine, n-C16:1) (periplasm) | H2O + Phosphatidylethanolamine (dihexadec-9enoyl, n-C16:1) -> 1-Acyl-sn-glycero-3-phosphoethanolamine (n-C16:1) + H+ + Hexadecenoate (n-C16:1) | periplasm | - | - | -
Lysophospholipase L1 (2-acylglycerophosphoethanolamine, n-C16:1) (periplasm) | 1-Acyl-sn-glycero-3-phosphoethanolamine (n-C16:1) + H2O -> Sn-Glycero-3-phosphoethanolamine + H+ + Hexadecenoate (n-C16:1) | periplasm | - | WP_081130011.1 | -
Phospholipase A2 (phosphatidylethanolamine, n-C18:0) (periplasm) | H2O + Phosphatidylethanolamine (dioctadecanoyl, n-C18:0) -> 1-Acyl-sn-glycero-3-phosphoethanolamine (n-C18:0) + H+ + Octadecanoate (n-C18:0) | periplasm | - | - | -
Lysophospholipase L1 (2-acylglycerophosphoethanolamine, n-C18:0) (periplasm) | 1-Acyl-sn-glycero-3-phosphoethanolamine (n-C18:0) + H2O -> Sn-Glycero-3-phosphoethanolamine + H+ + Octadecanoate (n-C18:0) | periplasm | - | WP_081130011.1 | -
Phospholipase A2 (phosphatidylethanolamine, n-C18:1) (periplasm) | H2O + Phosphatidylethanolamine (dioctadec-11-enoyl, n-C18:1) -> 1-Acyl-sn-glycero-3-phosphoethanolamine (n-C18:1) + H+ + Octadecenoate (n-C18:1) | periplasm | - | - | -
Lysophospholipase L1 (2-acylglycerophosphoethanolamine, n-C18:1) (periplasm) | 1-Acyl-sn-glycero-3-phosphoethanolamine (n-C18:1) + H2O -> Sn-Glycero-3-phosphoethanolamine + H+ + Octadecenoate (n-C18:1) | periplasm | - | WP_081130011.1 | -
Sulfite reductase | 5 H+ + 3 NADH + Sulfite -> 3 H2O + Hydrogen sulfide + 3 NAD+ | cytosol | - | - | -